Organism: Zea mays

Ligands in cell-cell communication lists:
1. A0A3L6EKV8: listed by PlantPhoneDB; from orthologs
2. B6TSK4: listed by PlantPhoneDB; from orthologs
3. LOC100284338: listed by PlantPhoneDB; from orthologs

Receptor: A0A3L6FIW6